Glycerophospholipid metabolism in Johnsonella ignava ATCC 51276

Class: Membrane lipid metabolism. Proteins placed by automatic annotation (unreviewed entries).

Member: glycerol-3-phosphate dehydrogenase [NAD(P)(+)] (EC 1.1.1.94); glycerol-3-phosphate dehydrogenase (NAD(+)) (EC 1.1.1.8). Genes: gpsA (HMPREF9333_00355, G5GFL6)
  sn-glycerol 3-phosphate + NAD(+) = dihydroxyacetone phosphate + NADH + H(+) [RHEA:11092]
  sn-glycerol 3-phosphate + NADP(+) = dihydroxyacetone phosphate + NADPH + H(+) [RHEA:11096]
